AGORA2 Enterococcus faecalis ERR1204025: Glycolysis/gluconeogenesis
Organism: Enterococcus faecalis ERR1204025
30 reactions and 37 genes.

1. 6-phospho-beta-glucosidase, EC 3.2.1.86
   H2O + Salicin 6-phosphate → 2-(Hydroxymethyl)phenol + D-Glucose 6-phosphate  (cytosol)
   Genes: ERR1204025.contigs.RAST.CDS.1143 or ERR1204025.contigs.RAST.CDS.3087 or ERR1204025.contigs.RAST.CDS.2427 or ERR1204025.contigs.RAST.CDS.1124 or ERR1204025.contigs.RAST.CDS.1403 or ERR1204025.contigs.RAST.CDS.1123 or ERR1204025.contigs.RAST.CDS.2967

2. alpha-D-Glucose 6-phosphate ketol-isomerase, EC 5.3.1.9
   D-Glucose 6-phosphate ⇌ beta-D-glucose 6-phosphate  (cytosol)
   Genes: ERR1204025.contigs.RAST.CDS.3082

3. beta-D-Glucose 6-phosphate ketol-isomerase, EC 5.3.1.9
   beta-D-glucose 6-phosphate ⇌ D-Fructose 6-phosphate  (cytosol)
   Genes: ERR1204025.contigs.RAST.CDS.3082

4. Phosphofructokinase, EC 2.7.1.11
   ATP + D-Fructose 6-phosphate → ADP + D-Fructose 1,6-bisphosphate + H+  (cytosol)
   Genes: ERR1204025.contigs.RAST.CDS.978

5. Fructose-Bisphosphate Aldolase, EC 4.1.2.13
   D-Fructose 1,6-bisphosphate ⇌ Dihydroxyacetone phosphate + Glyceraldehyde 3-phosphate  (cytosol)
   Genes: ERR1204025.contigs.RAST.CDS.1501

6. Triose-Phosphate Isomerase, EC 5.3.1.1
   Dihydroxyacetone phosphate ⇌ Glyceraldehyde 3-phosphate  (cytosol)
   Genes: ERR1204025.contigs.RAST.CDS.1802

7. Glyceraldehyde-3-Phosphate Dehydrogenase, EC 1.2.1.12, 1.2.1.59
   Glyceraldehyde 3-phosphate + NAD+ + phosphate ⇌ 3-Phospho-D-glyceroyl phosphate + H+ + NADH  (cytosol)
   Genes: ERR1204025.contigs.RAST.CDS.1804 or ERR1204025.contigs.RAST.CDS.3040

8. Phosphoglycerate Kinase, EC 2.7.2.3
   3-Phospho-D-glycerate + ATP ⇌ 3-Phospho-D-glyceroyl phosphate + ADP  (cytosol)
   Genes: ERR1204025.contigs.RAST.CDS.1803

9. Fructose-Bisphosphatase, EC 3.1.3.11
   D-Fructose 1,6-bisphosphate + H2O → D-Fructose 6-phosphate + phosphate  (cytosol)
   Genes: ERR1204025.contigs.RAST.CDS.3066

10. Glucose-6-Phosphate Isomerase, EC 5.3.1.9
   D-Glucose 6-phosphate ⇌ D-Fructose 6-phosphate  (cytosol)
   Genes: ERR1204025.contigs.RAST.CDS.3082

11. phosphoglucomutase, EC 5.4.2.2
   beta D-Glucose 1-phosphate ⇌ beta-D-glucose 6-phosphate  (cytosol)
   Genes: ERR1204025.contigs.RAST.CDS.1069 or ERR1204025.contigs.RAST.CDS.2178

12. Phosphoglucomutase, EC 5.4.2.2, 5.4.2.5, 5.4.2.8
   D-Glucose 1-phosphate ⇌ D-Glucose 6-phosphate  (cytosol)

13. Salicin 6 phosphate glucohydrolase, EC 3.2.1.86
   H2O + Salicin 6-phosphate → 2-(Hydroxymethyl)phenol + beta-D-glucose 6-phosphate  (cytosol)
   Genes: ERR1204025.contigs.RAST.CDS.1143 or ERR1204025.contigs.RAST.CDS.2427 or ERR1204025.contigs.RAST.CDS.3087 or ERR1204025.contigs.RAST.CDS.1403 or ERR1204025.contigs.RAST.CDS.1123 or ERR1204025.contigs.RAST.CDS.1124 or ERR1204025.contigs.RAST.CDS.2967

14. Arbutin 6-phosphate glucohydrolase, EC 3.2.1.86
   Arbutin 6-phosphate + H2O → D-Glucose 6-phosphate + Hydroquinone  (cytosol)
   Genes: ERR1204025.contigs.RAST.CDS.3087 or ERR1204025.contigs.RAST.CDS.1123 or ERR1204025.contigs.RAST.CDS.2427 or ERR1204025.contigs.RAST.CDS.1403 or ERR1204025.contigs.RAST.CDS.1124 or ERR1204025.contigs.RAST.CDS.1143 or ERR1204025.contigs.RAST.CDS.2967

15. Arbutin 6-phosphate glucohydrolase, EC 3.2.1.86
   Arbutin 6-phosphate + H2O → beta-D-glucose 6-phosphate + Hydroquinone  (cytosol)
   Genes: ERR1204025.contigs.RAST.CDS.2967 or ERR1204025.contigs.RAST.CDS.1143 or ERR1204025.contigs.RAST.CDS.1403 or ERR1204025.contigs.RAST.CDS.3087 or ERR1204025.contigs.RAST.CDS.2427 or ERR1204025.contigs.RAST.CDS.1124 or ERR1204025.contigs.RAST.CDS.1123

16. Acetyl Coenzyme A Synthetase, EC 6.2.1.1
   Acetate + ATP + CoA → Acetyl-CoA + AMP + Diphosphate  (cytosol)

17. pyruvate dehydrogenase (dihydrolipoamide) reversible, EC 2.3.1.12
   S-Acetyldihydrolipoamide + CoA ⇌ Acetyl-CoA + dihydrolipoamide  (cytosol)
   Genes: ERR1204025.contigs.RAST.CDS.2102

18. pyruvate dehydrogenase (dihydrolipoamide dehydrogenase), EC 1.8.1.4
   dihydrolipoamide + NAD+ → H+ + lipoamide + NADH  (cytosol)
   Genes: ERR1204025.contigs.RAST.CDS.2916 or ERR1204025.contigs.RAST.CDS.2103 or ERR1204025.contigs.RAST.CDS.772

19. alcohol dehydrogenase (ethanol), EC 1.1.1.1, 1.1.1.71
   Ethanol + NAD+ ⇌ Acetaldehyde + H+ + NADH  (cytosol)
   Genes: ERR1204025.contigs.RAST.CDS.2233 or ERR1204025.contigs.RAST.CDS.2940

20. 6-phospho-beta-glucosidase, EC 3.2.1.86
   6-Phospho-beta-D-glucosyl-(1,4)-D-glucose + H2O → D-Glucose 6-phosphate + D-glucose  (cytosol)
   Genes: ERR1204025.contigs.RAST.CDS.2967 or ERR1204025.contigs.RAST.CDS.1143 or ERR1204025.contigs.RAST.CDS.3087 or ERR1204025.contigs.RAST.CDS.2427 or ERR1204025.contigs.RAST.CDS.1403 or ERR1204025.contigs.RAST.CDS.1124 or ERR1204025.contigs.RAST.CDS.1123

21. aldose 1-epimerase (glucose), reversible, EC 5.1.3.3
   beta D-glucose ⇌ D-glucose  (cytosol)
   Genes: ERR1204025.contigs.RAST.CDS.465 or ERR1204025.contigs.RAST.CDS.2179

22. Hexokinase (D-Glucose:ATP), EC 2.7.1.1, 2.7.1.2
   ATP + D-glucose → ADP + D-Glucose 6-phosphate + H+  (cytosol)
   Genes: ERR1204025.contigs.RAST.CDS.515

23. Enolase, EC 4.2.1.11
   D-Glycerate 2-phosphate ⇌ H2O + Phosphoenolpyruvate  (cytosol)
   Genes: ERR1204025.contigs.RAST.CDS.1801

24. Pyruvate Kinase, EC 2.7.1.40
   ADP + H+ + Phosphoenolpyruvate → ATP + Pyruvate  (cytosol)
   Genes: ERR1204025.contigs.RAST.CDS.979

25. L-Lactate Dehydrogenase, EC 1.1.1.27
   L-lactate + NAD+ ⇌ H+ + NADH + Pyruvate  (cytosol)
   Genes: ERR1204025.contigs.RAST.CDS.348 or ERR1204025.contigs.RAST.CDS.1365

26. Pyruvate,phosphate dikinase., EC 2.7.9.1
   ATP + phosphate + Pyruvate → AMP + H+ + Phosphoenolpyruvate + Diphosphate  (cytosol)
   Genes: ERR1204025.contigs.RAST.CDS.958

27. fructose-1-phosphate kinase, EC 2.7.1.56
   ATP + D-Fructose 1-phosphate → ADP + D-Fructose 1,6-bisphosphate + H+  (cytosol)
   Genes: (ERR1204025.contigs.RAST.CDS.2779 or ERR1204025.contigs.RAST.CDS.1308 or ERR1204025.contigs.RAST.CDS.56) and (ERR1204025.contigs.RAST.CDS.1284 or ERR1204025.contigs.RAST.CDS.1308)

28. ATPD-glucose 6-phosphotransferase, EC 2.7.1.1
   ATP + beta D-glucose → ADP + beta-D-glucose 6-phosphate + H+  (cytosol)
   Genes: ERR1204025.contigs.RAST.CDS.515

29. Phosphofructokinase, EC 2.7.1.11
   ATP + D-Tagatose 6-phosphate → ADP + H+ + D-Tagatose 1,6-biphosphate  (cytosol)
   Genes: ((ERR1204025.contigs.RAST.CDS.2779 or ERR1204025.contigs.RAST.CDS.56 or ERR1204025.contigs.RAST.CDS.1308) and (ERR1204025.contigs.RAST.CDS.1308 or ERR1204025.contigs.RAST.CDS.1284)) or ERR1204025.contigs.RAST.CDS.978

30. Phosphoglycerate Mutase, EC 5.4.2.1, 5.4.2.11, 5.4.2.12
   D-Glycerate 2-phosphate ⇌ 3-Phospho-D-glycerate  (cytosol)
   Genes: ERR1204025.contigs.RAST.CDS.2162 or ERR1204025.contigs.RAST.CDS.600

Genes: ERR1204025.contigs.RAST.CDS.1143, ERR1204025.contigs.RAST.CDS.3087, ERR1204025.contigs.RAST.CDS.2427, ERR1204025.contigs.RAST.CDS.1124, ERR1204025.contigs.RAST.CDS.1403, ERR1204025.contigs.RAST.CDS.1123, ERR1204025.contigs.RAST.CDS.2967, ERR1204025.contigs.RAST.CDS.2233, ERR1204025.contigs.RAST.CDS.2940, ERR1204025.contigs.RAST.CDS.1801, ERR1204025.contigs.RAST.CDS.1501, ERR1204025.contigs.RAST.CDS.3066, ERR1204025.contigs.RAST.CDS.2779, ERR1204025.contigs.RAST.CDS.1308, ERR1204025.contigs.RAST.CDS.56, ERR1204025.contigs.RAST.CDS.1284, ERR1204025.contigs.RAST.CDS.3082, ERR1204025.contigs.RAST.CDS.465, ERR1204025.contigs.RAST.CDS.2179, ERR1204025.contigs.RAST.CDS.1804, ERR1204025.contigs.RAST.CDS.3040, ERR1204025.contigs.RAST.CDS.515, ERR1204025.contigs.RAST.CDS.348, ERR1204025.contigs.RAST.CDS.1365, ERR1204025.contigs.RAST.CDS.2102, ERR1204025.contigs.RAST.CDS.2916, ERR1204025.contigs.RAST.CDS.2103, ERR1204025.contigs.RAST.CDS.772, ERR1204025.contigs.RAST.CDS.978, ERR1204025.contigs.RAST.CDS.1803, ERR1204025.contigs.RAST.CDS.2162, ERR1204025.contigs.RAST.CDS.600, ERR1204025.contigs.RAST.CDS.1069, ERR1204025.contigs.RAST.CDS.2178, ERR1204025.contigs.RAST.CDS.958, ERR1204025.contigs.RAST.CDS.979, ERR1204025.contigs.RAST.CDS.1802